GMP biosynthesis in Aquibium oceanicum

Class: Purine metabolism. Proteins placed by automatic annotation (unreviewed entries).

Sub-pathway: GMP from XMP (L-Gln route)
Step 1 of 1: GMP synthase (glutamine-hydrolyzing) (EC 6.3.5.2). Genes: guaA (BSQ44_19670, A0A1L3SVH1)
  XMP + L-glutamine + ATP + H2O = GMP + L-glutamate + AMP + diphosphate + 2 H(+) [RHEA:11680]
